UDP-alpha-D-glucuronate biosynthesis in Aidingimonas halophila

Class: Nucleotide-sugar biosynthesis. Proteins placed by automatic annotation (unreviewed entries).

Sub-pathway: UDP-alpha-D-glucuronate from UDP-alpha-D-glucose
Step 1 of 1: UDP-glucose 6-dehydrogenase (EC 1.1.1.22). Genes: SAMN05443545_105282 (A0A1H3BNS1), SAMN05443545_10669 (A0A1H3CPJ9)
  UDP-alpha-D-glucose + 2 NAD(+) + H2O = UDP-alpha-D-glucuronate + 2 NADH + 3 H(+) [RHEA:23596]
